Transferases: acyltransferases (EC 2.3) in the metabolic network rhea_METJA of Methanocaldococcus jannaschii (strain ATCC 43067 / DSM 2661 / JAL-1 / JCM 10045 / NBRC 100440) (Methanococcus jannaschii)

- formylmethanofuran--tetrahydromethanopterin N-formyltransferase: 5,6,7,8-tetrahydromethanopterin + N-formylmethanofuran + 4 H(+) <=> methanofuran + 5-Formyl-5,6,7,8-tetrahydromethanopterin [generic compartment 1]. Genes: fhcD. EC 2.3.1.101
- acetyl-CoA + 2-oxoadipate + H2O <=> CoA + H(+) + (R)-dihomocitrate [generic compartment 1]. Genes: MJ_RS02655. EC 2.3.3, 2.3.3.-, 4.1.3.-
- acetyl-CoA + 2-oxoheptanedioate + H2O <=> CoA + H(+) + (R)-trihomocitrate [generic compartment 1]. Genes: MJ_RS02655. EC 2.3.3, 2.3.3.-, 4.1.3.-
- hydroxymethylglutaryl-CoA synthase: acetoacetyl-CoA + acetyl-CoA + H2O <=> (3S)-3-hydroxy-3-methylglutaryl-CoA + CoA + H(+) [generic compartment 1]. Genes: HMGCS_METJA. EC 2.3.3.10
- N(6)-L-threonylcarbamoyladenine synthase: adenosine(37) in tRNA + L-threonylcarbamoyladenylate <=> N(6)-L-threonylcarbamoyladenosine(37) in tRNA + AMP [generic compartment 1]. Genes: MJ_RS06035. EC 2.3.1.234
- 8-amino-7-oxononanoate synthase: holo-[ACP] + CO2 + (8S)-8-amino-7-oxononanoate <=> 6-carboxyhexanoyl-[ACP] + L-alanine [generic compartment 1]. Genes: bioF. EC 2.3.1.47
- CO-methylating acetyl-CoA synthase: Co(I)-[corrinoid Fe-S protein] + acetyl-CoA <=> methyl-Co(III)-[corrinoid Fe-S protein] + CoA + CO [generic compartment 1]. Genes: acsB or cdhC. EC 2.3.1.169
- tRNA carboxymethyluridine synthase: 5-(carboxymethyl)uridine(34) in tRNA + 5'-deoxyadenosine + CoA + L-methionine <=> uridine(34) in tRNA + acetyl-CoA + S-adenosyl-L-methionine + H2O [generic compartment 1]. Genes: MJ_RS06065. EC 2.3.1.311
- 2-isopropylmalate synthase: acetyl-CoA + 3-methyl-2-oxobutanoate + H2O <=> CoA + H(+) + (2S)-2-isopropylmalate [generic compartment 1]. Genes: MJ_RS06385. EC 2.3.3.13
- acetoacetyl-CoA + CoA <=> 2 acetyl-CoA [generic compartment 1]. Genes: THIOL_METJA. EC 2.3.1.9, 2.3.1.16
- glutamate N-acetyltransferase: N-acetyl-L-glutamate + L-ornithine <=> L-glutamate + N(2)-acetyl-L-ornithine [generic compartment 1]. Genes: argJ. EC 2.3.1.35
- glucosamine-1-phosphate N-acetyltransferase: acetyl-CoA + alpha-D-glucosamine 1-phosphate <=> CoA + N-acetyl-alpha-D-glucosamine 1-phosphate + H(+) [generic compartment 1]. Genes: glmU. EC 2.3.1.157
- (R)-citramalate synthase: acetyl-CoA + pyruvate + H2O <=> CoA + (3R)-citramalate + H(+) [generic compartment 1]. Genes: MJ_RS07440. EC 2.3.3.21
- homocitrate synthase: acetyl-CoA + 2-oxoglutarate + H2O <=> CoA + (2R)-homocitrate + H(+) [generic compartment 1]. Genes: MJ_RS02655. EC 2.3.3.14
